Predicted complex ABCA8-BPIFA2-CRH-CRYGN and others
Organism: Homo sapiens
Complex Portal accession: CPX-12512

Components:
ABCA8 (ABC-type organic anion transporter ABCA8, UniProt O94911)
CST4 (Cystatin-S, UniProt P01036)
CST1 (Cystatin-SN, UniProt P01037)
CRH (Corticotropin-releasing hormone, UniProt P06850)
PLEKHG6 (Pleckstrin homology domain-containing family G member 6, UniProt Q3KR16)
RNF141 (RING finger protein 141, UniProt Q8WVD5)
CRYGN (Gamma-crystallin N, UniProt Q8WXF5)
BPIFA2 (BPI fold-containing family A member 2, UniProt Q96DR5)

hu.MAP: huMAP3_09066.1
Evidence: machine learning method evidence used in automatic assertion (ECO:0008004)